Organism: Sapajus apella. Proteins placed by automatic annotation (unreviewed entries).

Member. Genes: INPP4B (A0A6J3F9W8)
  1D-myo-inositol 3,4-bisphosphate + H2O = 1D-myo-inositol 3-phosphate + phosphate [RHEA:43388]
Member. Genes: INPP4A (A0A6J3FZN0)
  1D-myo-inositol 3,4-bisphosphate + H2O = 1D-myo-inositol 3-phosphate + phosphate [RHEA:43388]
  1D-myo-inositol 1,3,4-trisphosphate + H2O = 1D-myo-inositol 1,3-bisphosphate + phosphate [RHEA:43392]
Member. Genes: INPP4A (A0A6J3FZM8)
  1D-myo-inositol 1,3,4-trisphosphate + H2O = 1D-myo-inositol 1,3-bisphosphate + phosphate [RHEA:43392]
  1D-myo-inositol 3,4-bisphosphate + H2O = 1D-myo-inositol 3-phosphate + phosphate [RHEA:43388]

Pathway: phosphatidylinositol signaling pathway (signal transduction) in Sapajus apella.
